L-leucine biosynthesis in Pseudarthrobacter equi

Class: Amino-acid biosynthesis. Proteins placed by automatic annotation (unreviewed entries).

Sub-pathway: L-leucine from 3-methyl-2-oxobutanoate
Step 1 of 4: 2-isopropylmalate synthase (EC 2.3.3.13). Genes: leuA (SAMN04489743_2367, A0A1H1Z9Z5)
  3-methyl-2-oxobutanoate + acetyl-CoA + H2O = (2S)-2-isopropylmalate + CoA + H(+) [RHEA:21524]
Step 2 of 4: 3-isopropylmalate dehydratase (EC 4.2.1.33). Genes: leuD (SAMN04489743_2657, A0A1H1ZVR8), leuC (SAMN04489743_2658, A0A1H1ZW33)
  (2R,3S)-3-isopropylmalate = (2S)-2-isopropylmalate [RHEA:32287]
Step 3 of 4: 3-isopropylmalate dehydrogenase (EC 1.1.1.85). Genes: leuB (SAMN04489743_2673, A0A1H1ZXT5)
  (2R,3S)-3-isopropylmalate + NAD(+) = 4-methyl-2-oxopentanoate + CO2 + NADH [RHEA:32271]
Step 4 of 4: branched-chain-amino-acid transaminase (EC 2.6.1.42). Genes: SAMN04489743_2672 (A0A1H1ZWT7)
  L-isoleucine + 2-oxoglutarate = (S)-3-methyl-2-oxopentanoate + L-glutamate [RHEA:24801]
  L-valine + 2-oxoglutarate = 3-methyl-2-oxobutanoate + L-glutamate [RHEA:24813]
  L-leucine + 2-oxoglutarate = 4-methyl-2-oxopentanoate + L-glutamate [RHEA:18321]
